Trafficking of GluR2-containing AMPA receptors

Organism: Danio rerio
Source: Reactome R-DRE-416993

Inferred computationally, by protein orthology, from the curated human pathway; names of forms and residue numbers follow that pathway's proteins.

References, PMID: 18547676

Parent pathway: Trafficking of AMPA receptors

Steps in order:

1. Trafficking of GluR2-containing AMPA receptors to extrasynaptic sites
Reaction: grip2b [cytosol] + PICK1 [endocytic vesicle membrane] + Ca impermeable AMPA receptors [endocytic vesicle membrane] + AP2 complex [endocytic vesicle membrane] + ATP [cytosol] -> Pi [cytosol] + Ca impermeable AMPA receptors [plasma membrane] + grip2b [plasma membrane] + PICK1 [plasma membrane] + ADP [cytosol] + AP2 complex [endocytic vesicle membrane]
Catalysed by: Activated conventional protein kinase C [plasma membrane], calcium,diacylglycerol-dependent serine/threonine kinase activity (EC 2.7.11.13)
Where:
  Ca impermeable AMPA receptors = any of AMPA receptors containing GluR2 (heteromers), AMPA receptors containing GluR2 (homomers), AMPA receptors containing GluR1 and GluR2
  AMPA receptors containing GluR2 (heteromers) = complex of 2 GRIA2 (gria2b), 2 GluR3,GluR4
  GluR3,GluR4 = any of GRIA3 (gria3b), GRIA4 (gria4b)
  AMPA receptors containing GluR2 (homomers) = complex of 4 GRIA2 (gria2b)
  AMPA receptors containing GluR1 and GluR2 = complex of 2 GRIA2 (gria2b), 2 gria1a
  AP2 complex = complex of AP2S1-1, Homologues of AP2M1-2, AP2B1-1, Ghost homologue of AP2A
  Homologues of AP2M1-2 = any of AP2M1-2 (ap2m1a), AP2M1-2 (ap2m1b)
  Activated conventional protein kinase C = any of Activated PKC alpha, Activated PKC beta
  Activated PKC alpha = complex of DAG, 2 Ca2+, PRKCA (prkcaa), PS
  DAG = 1,2-diacyl-sn-glycerol
  PS = 3-sn-phosphatidyl-L-serine
  Activated PKC beta = complex of DAG, 3 Ca2+, PRKCB (prkcbb), PS
References, PMID: 16055064
Leads to: step 2

2. Trafficking of GluR2-containing AMPA receptors to synapse
Reaction: Pi [cytosol] + Ca impermeable AMPA receptors [plasma membrane] + grip2b [plasma membrane] + PICK1 [plasma membrane] + ATP [cytosol] -> Ca impermeable AMPA receptors [plasma membrane] + grip2b [plasma membrane] + PICK1 [plasma membrane] + ADP [cytosol]
Catalysed by: nsfb [cytosol], ATP hydrolysis activity (EC 3.6.1.3)
Inhibitors (-): TSPAN7:PICK1 [plasma membrane]
Where:
  TSPAN7:PICK1 = complex of TSPAN7, PICK1
References, PMID: 16055064

Genes (14): ap2b1, ap2m1a, ap2m1b, ap2s1, gria1a, gria2b, gria3b, gria4b, grip2b, nsfb, pick1, prkcaa, prkcbb, tspan7